Reactions with no subsystem in Pseudorhodobacter wandonensis KCTC 23672
Subsystem of EMBL GEMs Pseudorhodobacter wandonensis KCTC 23672, a genome-scale metabolic model of Pseudorhodobacter wandonensis KCTC 23672. It holds 17 reactions and 13 genes.

reaction | equation | compartment | EC | gene rule | PMID
Alcohol dehydrogenase (propanol) | NAD+ + 1-Propanol <-> H+ + NADH + Propanal | cytosol | 1.1.1.202 | WP_050523320.1 | -
3 hydroxyacyl CoA dehydratase  3 hydroxydodecanoyl CoA | (S)-3-Hydroxydodecanoyl-CoA <-> H2O + Trans Dodec 2 enoyl CoA | cytosol | - | WP_050522032.1 or WP_050524957.1 | -
Glutaredoxin reductase | Glutaredoxin (oxidized) + 2 Reduced glutathione -> Glutaredoxin (reduced) + Oxidized glutathione | cytosol | 1.8.4.2 | WP_050524844.1 | -
SCYSSL | 2 Reduced glutathione + S-Sulfo-L-cysteine <-> L-Cysteine + Oxidized glutathione + H+ + Sulfite | cytosol | - | - | -
Biomass reaction | 0.000215957 10-Formyltetrahydrofolate + 0.497466 L-Alanine + 0.000215957 S-Adenosyl-L-methionine + 0.286451 L-Arginine + 0.233442 L-Asparagine + 0.233442 L-Aspartate + 52.4155 ATP + 0.00504062 Calcium + 0.00504062 Chloride + 0.000557809 CoA + 9.68419e-05 Co2+ + 0.129292 CTP + 0.000686609 Cu2+ + 0.0886878 L-Cysteine + 0.0253397 DATP + 0.0261638 DCTP + 0.0261638 DGTP + 0.0253397 DTTP + 0.000215957 FAD + 0.00650293 Fe2+ + 0.00756142 Fe3+ + 0.254849 L-Glutamine + 0.254849 L-Glutamate + 0.59329 Glycine + 0.208303 GTP + 47.0666 H2O + 0.0917461 L-Histidine + 0.281354 L-Isoleucine + 0.189029 Potassium + 0.436303 L-Leucine + 0.332324 L-Lysine + 0.148832 L-Methionine + 0.00840103 Magnesium + 0.000215957 5,10-Methylenetetrahydrofolate + 0.000669178 Mn2+ + 9.68419e-05 Menaquinol 8 + 0.00177318 NAD+ + 0.000432883 NADP+ + 0.179414 L-Phenylalanine + 0.214074 L-Proline + 0.000215957 Pyridoxal 5'-phosphate + 0.000215957 Riboflavin + 0.208977 L-Serine + 0.004201 Sulfate + 0.000215957 5,6,7,8-Tetrahydrofolate + 0.000215957 Thiamine diphosphate + 0.245675 L-Threonine + 0.0550478 L-Tryptophan + 0.133541 L-Tyrosine + 0.0968419 Undecaprenyl-diphospho-N-acetylmuramoyl-(N-acetylglucosamine)-L-ala-D-glu-meso-2,6-diaminopimeloyl-D-ala-D-ala + 0.139553 UTP + 0.409798 L-Valine + 0.000330231 Zinc -> 52.2462 ADP + 52.2462 H+ + 52.242 Phosphate + 0.749462 Diphosphate | cytosol | - | - | -
3 hydroxyacyl CoA dehydrogenase  acetoacetyl CoA | Acetoacetyl-CoA + H+ + NADH <-> NAD+ + S 3 Hydroxybutyryl CoA | cytosol | - | WP_050524110.1 | -
3 hydroxyacyl CoA dehydratase  3 hydroxybutanoyl CoA | S 3 Hydroxybutyryl CoA <-> Crotonoyl-CoA + H2O | cytosol | - | WP_050522032.1 or WP_050524957.1 | -
Acetohydroxy acid isomeroreductase | (S)-2-Acetolactate + H+ + NADPH -> (R)-2,3-Dihydroxy-3-methylbutanoate + NADP+ | cytosol | 1.1.1.86 | WP_050523495.1 | -
3-ketoacyl-CoA thiolase | 3-Oxohexanoyl-CoA + CoA -> Acetyl-CoA + Butanoyl-CoA | cytosol | 2.3.1.9 | WP_050521893.1 | -
Hydroxymethylglutaryl CoA synthase (ir) | Acetoacetyl-CoA + Acetyl-CoA + H2O -> CoA + H+ + Hydroxymethylglutaryl CoA | cytosol | 2.3.3.10 | - | -
NADH oxidase | H+ + NADH + O2 -> Hydrogen peroxide + NAD+ | cytosol | 1.6.3.3 | WP_050521916.1 and WP_050523256.1 | -
Phosphoglycerate kinase | 3-Phospho-D-glyceroyl phosphate + ADP <-> 3-Phospho-D-glycerate + ATP | cytosol | - | WP_050522627.1 | -
Succinyldiaminopimelate transaminase | L-Glutamate + N-Succinyl-2-L-amino-6-oxoheptanedioate -> 2-Oxoglutarate + N-Succinyl-LL-2,6-diaminoheptanedioate | cytosol | 2.6.1.17 | WP_050523033.1 | -
Xylose isomerase | D-Fructose -> D-Glucose | cytosol | 5.3.1.5 | WP_050524717.1 | -
Cystathionine g lyase | H2O + L Cystathionine -> 2-Oxobutanoate + L-Cysteine + Ammonium | cytosol | - | WP_050524194.1 | -
Cystathionine b lyase | H2O + L Cystathionine -> L-Homocysteine + Ammonium + Pyruvate | cytosol | - | WP_050524194.1 | -
Cystathionine b synthase | L-Homocysteine + L-Serine -> H2O + L Cystathionine | cytosol | - | - | -